Organism: Natronococcus occultus SP4. Proteins placed by automatic annotation (unreviewed entries).

Sub-pathway: L-homoserine from L-aspartate
Step 1 of 3: aspartate kinase (EC 2.7.2.4). Genes: Natoc_0006 (L0JUW1)
  L-aspartate + ATP = 4-phospho-L-aspartate + ADP [RHEA:23776]

Sub-pathway: O-acetyl-L-homoserine from L-homoserine
Step 1 of 1: homoserine O-acetyltransferase (EC 2.3.1.31). Genes: metXA (Natoc_3944, L0K2V2)
  L-homoserine + acetyl-CoA = O-acetyl-L-homoserine + CoA [RHEA:13701]

Not placed at a step:
Other members. Genes: Natoc_2126 (L0K042), metE (Natoc_2601, L0K1Z5)

Pathway: L-methionine biosynthesis via de novo pathway (amino-acid biosynthesis) in Natronococcus occultus SP4.
